Glycogen biosynthesis in Blastococcus saxobsidens DD2

Class: Glycan biosynthesis. Proteins placed by automatic annotation (unreviewed entries).

Member: glucose-1-phosphate adenylyltransferase (EC 2.7.7.27). Genes: glgC (BLASA_0970, H6RUF4)
  alpha-D-glucose 1-phosphate + ATP + H(+) = ADP-alpha-D-glucose + diphosphate [RHEA:12120]
Member: maltokinase (EC 2.7.1.175). Genes: BLASA_3884 (H6RXA4)
  D-maltose + ATP = alpha-maltose 1-phosphate + ADP + H(+) [RHEA:31915]
Other members. Genes: glgB (BLASA_3885, H6RXA5)
